PHAs Metabolism in Rhodobacter sphaeroides 2 4 1 2 4 1 ATCC BAA 808
Subsystem of EMBL GEMs Rhodobacter sphaeroides 2 4 1 2 4 1 ATCC BAA 808, a genome-scale metabolic model of Rhodobacter sphaeroides 2 4 1 2 4 1 ATCC BAA 808. It holds 24 reactions and 2 genes.
The model file names no subsystems; reactions are grouped by the subsystem or pathway that their identifiers have in BiGG, VMH, KEGG or MetaCyc, so a group may be only a fragment of its pathway.

1. 3 Hydroxyacyl ACPCoA Transacylase
   (R)-3-Hydroxydecanoyl-[acyl-carrier protein] + CoA <-> Acyl carrier protein + (R)-Hydroxydecanoyl-CoA  (cytosol)

2. 3 Hydroxyacyl ACPCoA Transacylase
   (R)-3-Hydroxydodecanoyl-[acyl-carrier protein] + CoA <-> Acyl carrier protein + (R)-3-Hydroxydodecanoyl-CoA  (cytosol)

3. 3 Hydroxyacyl ACPCoA Transacylase
   (R)-3-Hydroxytetradecanoyl-[acyl-carrier protein] + CoA <-> Acyl carrier protein + (R)-3-hydroxytetradecanoyl-coa  (cytosol)

4. 3 Hydroxyacyl ACPCoA Transacylase
   (R)-3-Hydroxyhexanoyl-[acyl-carrier protein] + CoA <-> Acyl carrier protein + (R)-Hydroxyhexanoyl-CoA  (cytosol)

5. 3 Hydroxyacyl ACPCoA Transacylase
   (R)-3-Hydroxyoctanoyl-[acyl-carrier protein] + CoA <-> Acyl carrier protein + (R)-Hydroxyoctanoyl-CoA  (cytosol)

6. PHAPC80
   (R)-Hydroxyoctanoyl-CoA + Medium-chain length Polyhydroxyalkanoate growing. -> CoA + C8:0-Medium-chain length Polyhydroxyalkanoate.  (cytosol)
   Genes: YP_353458.1

7. DPHAPC80
   CoA + C8:0-Medium-chain length Polyhydroxyalkanoate. -> (R)-Hydroxyoctanoyl-CoA + Medium-chain length Polyhydroxyalkanoate growing.  (cytosol)

8. 3R  3 Hydroxyacyl CoANADP oxidoreductase, EC 1.1.1.36
   3-Oxooctanoyl-CoA + H+ + NADPH <-> NADP+ + (R)-Hydroxyoctanoyl-CoA  (cytosol)
   Genes: YP_352522.1

9. PHAPC100
   (R)-Hydroxydecanoyl-CoA + Medium-chain length Polyhydroxyalkanoate growing. -> CoA + C10:0-Medium-chain length Polyhydroxyalkanoate.  (cytosol)
   Genes: YP_353458.1

10. DPHAPC100
   CoA + C10:0-Medium-chain length Polyhydroxyalkanoate. -> (R)-Hydroxydecanoyl-CoA + Medium-chain length Polyhydroxyalkanoate growing.  (cytosol)

11. 3R  3 Hydroxyacyl CoANADP oxidoreductase, EC 1.1.1.36
   3-Oxodecanoyl-CoA + H+ + NADPH <-> NADP+ + (R)-Hydroxydecanoyl-CoA  (cytosol)
   Genes: YP_352522.1

12. PHAPC120
   (R)-3-Hydroxydodecanoyl-CoA + Medium-chain length Polyhydroxyalkanoate growing. -> CoA + C12:0-Medium-chain length Polyhydroxyalkanoate.  (cytosol)
   Genes: YP_353458.1

13. DPHAPC120
   CoA + C12:0-Medium-chain length Polyhydroxyalkanoate. -> (R)-3-Hydroxydodecanoyl-CoA + Medium-chain length Polyhydroxyalkanoate growing.  (cytosol)

14. R  Hydroxyacyl CoANADP oxidoreductase
   3-Oxododecanoyl-CoA + H+ + NADPH <-> NADP+ + (R)-3-Hydroxydodecanoyl-CoA  (cytosol)
   Genes: YP_352522.1

15. PHAPC121
   (R)-Hydroxydodecanoyl-5-en-CoA + Medium-chain length Polyhydroxyalkanoate growing. -> CoA + C12:1-Medium-chain length Polyhydroxyalkanoate.  (cytosol)
   Genes: YP_353458.1

16. DPHAPC121
   CoA + C12:1-Medium-chain length Polyhydroxyalkanoate. -> (R)-Hydroxydodecanoyl-5-en-CoA + Medium-chain length Polyhydroxyalkanoate growing.  (cytosol)

17. PHAPC140
   (R)-3-hydroxytetradecanoyl-coa + Medium-chain length Polyhydroxyalkanoate growing. -> CoA + C14:0-Medium-chain length Polyhydroxyalkanoate.  (cytosol)
   Genes: YP_353458.1

18. DPHAPC140
   CoA + C14:0-Medium-chain length Polyhydroxyalkanoate. -> (R)-3-hydroxytetradecanoyl-coa + Medium-chain length Polyhydroxyalkanoate growing.  (cytosol)

19. 3R  3 Hydroxyacyl CoANADP oxidoreductase, EC 1.1.1.36
   3-Oxotetradecanoyl-CoA + H+ + NADPH <-> NADP+ + (R)-3-hydroxytetradecanoyl-coa  (cytosol)
   Genes: YP_352522.1

20. PHAPC141
   (R)-3-hydroxy-cis-myristol-7-eoyl-CoA + Medium-chain length Polyhydroxyalkanoate growing. -> CoA + C14:1-Medium-chain length Polyhydroxyalkanoate.  (cytosol)
   Genes: YP_353458.1

21. DPHAPC141
   CoA + C14:1-Medium-chain length Polyhydroxyalkanoate. -> (R)-3-hydroxy-cis-myristol-7-eoyl-CoA + Medium-chain length Polyhydroxyalkanoate growing.  (cytosol)

22. PHAPC60
   (R)-Hydroxyhexanoyl-CoA + Medium-chain length Polyhydroxyalkanoate growing. -> CoA + C6:0-Medium-chain length Polyhydroxyalkanoate  (cytosol)
   Genes: YP_353458.1

23. DPHAPC60
   CoA + C6:0-Medium-chain length Polyhydroxyalkanoate -> (R)-Hydroxyhexanoyl-CoA + Medium-chain length Polyhydroxyalkanoate growing.  (cytosol)

24. 3R  3 Hydroxyacyl CoANADP oxidoreductase, EC 1.1.1.36
   3-Oxohexanoyl-CoA + H+ + NADPH <-> NADP+ + (R)-Hydroxyhexanoyl-CoA  (cytosol)
   Genes: YP_352522.1